Galactose metabolism in Allobosea psychrotolerans

Class: Carbohydrate metabolism. Proteins placed by automatic annotation (unreviewed entries).

Member: UDP-glucose 4-epimerase (EC 5.1.3.2). Genes: CYD53_108154 (A0A2S4M868)
  UDP-alpha-D-glucose = UDP-alpha-D-galactose [RHEA:22168]
